AGORA2 Lactobacillus gastricus PS3: Fatty acid oxidation
Organism: Lactobacillus gastricus PS3
8 reactions and 4 genes.
Reactions are grouped by the subsystem they have in other AGORA2 strains.

reaction | equation | compartment | EC | gene rule | PMID
ACACT2r: acetyl-CoA C-acyltransferase (butanoyl-CoA) (r) | Acetyl-CoA + Butanoyl-CoA ⇌ 3-Oxohexanoyl-CoA + Coenzyme A | cytoplasm | 2.3.1.16 | g.24613.CDS.834 or g.24613.CDS.834 | -
ACACT3r: acetyl-CoA C-acyltransferase (hexanoyl-CoA) (r) | Acetyl-CoA + Hexanoyl-CoA (n-C6:0CoA) ⇌ 3-Oxooctanoyl-CoA + Coenzyme A | cytoplasm | 2.3.1.16 | g.24613.CDS.834 | -
ACACT4r: acetyl-CoA C-acyltransferase (octanoyl-CoA) (r) | Acetyl-CoA + Octanoyl-CoA (n-C8:0CoA) ⇌ 3-Oxodecanoyl-CoA + Coenzyme A | cytoplasm | 2.3.1.16 | g.24613.CDS.834 | -
ACACT5r: acetyl-CoA C-acyltransferase (decanoyl-CoA) (r) | Acetyl-CoA + Decanoyl-CoA (n-C10:0CoA) ⇌ 3-Oxododecanoyl-CoA + Coenzyme A | cytoplasm | 2.3.1.16 | g.24613.CDS.834 | -
ACACT6r: acetyl-CoA C-acyltransferase (dodecanoyl-CoA) (r) | Acetyl-CoA + Dodecanoyl-CoA (n-C12:0CoA) ⇌ 3-Oxotetradecanoyl-CoA + Coenzyme A | cytoplasm | 2.3.1.16 | g.24613.CDS.834 | -
ACACT7r: acetyl-CoA C-acyltransferase (tetradecanoyl-CoA) (r) | Acetyl-CoA + Tetradecanoyl-CoA (n-C14:0CoA) ⇌ 3-oxopalmitoyl-CoA(4-) + Coenzyme A | cytoplasm | 2.3.1.16 | g.24613.CDS.834 | -
ACOATA: Acetyl Coenzyme A Acp Transacylase | acyl carrier protein + Acetyl-CoA ⇌ Acetyl-ACP + Coenzyme A | cytoplasm | 2.3.1.38 | g.24613.CDS.444 and g.24613.CDS.213 | -
MCOATA: Malonyl Coenzyme A-Acp Transacylase | acyl carrier protein + Malonyl-CoA ⇌ Coenzyme A + Malonyl-[acyl-carrier protein] | cytoplasm | 2.3.1.85 | g.24613.CDS.62 | -

Genes: g.24613.CDS.834, g.24613.CDS.444, g.24613.CDS.213, g.24613.CDS.62